C5-Branched dibasic acid metabolism - Xenorhabdus doucetiae
KEGG pathway xdo00660
Organism: Xenorhabdus doucetiae (Prokaryotes > Bacteria > Enterobacteria > Xenorhabdus)
Derived from the reference map by orthology, which does not show that the pathway is active here.
Class: Metabolism > Carbohydrate metabolism

## Isoleucine biosynthesis, pyruvate => 2-oxobutanoate (module M00535, partly present)
Step 1: Pyruvate => (R)-2-Methylmalate. Reaction R07399. No gene is listed for this step.
Step 2: (R)-2-Methylmalate <=> 2-Methylmaleate. (R)-2-Methylmalate <=> 2-Methylmaleate + H2O (R03896, EC 4.2.1.35). Catalysed by 3-isopropylmalate/(R)-2-methylmalate dehydratase large subunit: IIL (XDD1_1145); 3-isopropylmalate/(R)-2-methylmalate dehydratase small subunit: leuD (XDD1_1146).
Step 3: 2-Methylmaleate <=> D-erythro-3-Methylmalate. 2-Methylmaleate + H2O <=> D-erythro-3-Methylmalate (R03898, EC 4.2.1.35). Catalysed by 3-isopropylmalate/(R)-2-methylmalate dehydratase large subunit: IIL; 3-isopropylmalate/(R)-2-methylmalate dehydratase small subunit: leuD.
Step 4: D-erythro-3-Methylmalate <=> 2-Oxobutanoate. 2-Oxobutanoate + CO2 + NADH + H+ <=> D-erythro-3-Methylmalate + NAD+ (R00994, EC 1.1.1.85). Catalysed by 3-isopropylmalate dehydrogenase: leuB (XDD1_3034).

## Further reactions
  Pyruvate => (S)-2-Acetolactate. (S)-2-Acetolactate + CO2 <=> 2 Pyruvate (R00226, EC 2.2.1.6). Catalysed by acetolactate synthase I/II/III large subunit: ilvG (XDD1_0329), ilvI (XDD1_3030); acetolactate synthase I/III small subunit: ilvH (XDD1_3029); acetolactate synthase II small subunit: ilvM (XDD1_0330).
  Itaconate <=> Itaconyl-CoA. ATP + Itaconate + CoA <=> ADP + Orthophosphate + Itaconyl-CoA (R02404, EC 6.2.1.5). Catalysed by succinyl-CoA synthetase alpha subunit: sucD (XDD1_1345); succinyl-CoA synthetase beta subunit: sucC (XDD1_1344).
